Organism: Chenopodium quinoa
Source: MapMan bin assignment (PLAZA 5.0)

Component (2):
LOC110730289 LOC110732421

Scaffolding component (2):
AUR62000888, AUR62005086

MapMan bin: DNA damage response > nucleotide excision repair (NER) > XPF-ERCC1 DNA repair endonuclease complex
Identifier: 14.6.4
Parent bin: DNA damage response > nucleotide excision repair (NER)
Child terms with annotated genes: DNA damage response > nucleotide excision repair (NER) > XPF-ERCC1 DNA repair endonuclease complex > endonuclease component XPF (2); DNA damage response > nucleotide excision repair (NER) > XPF-ERCC1 DNA repair endonuclease complex > scaffolding component ERCC1 (2)
